Pathway: Homologous recombination - Anopheles darlingi (American malaria mosquito)
KEGG pathway adar03440
Organism: Anopheles darlingi (American malaria mosquito) (Eukaryotes > Animals > Insects > Diptera)
Genes are placed on KEGG's reference pathway by orthology. The organism may not use every step.
Only part of this genome's gene assignments is listed here.
Class: Genetic Information Processing > Replication and repair

Interactions and regulation (reference wiring, genes placed by orthology)
* Key: -> activation, -| inhibition, => induced expression, =| repressed expression, --- binding, -+- dissociation, ..> indirect effect, -/- lost interaction, ... state change.
* 125954572 [BRCA2] --- Sem1

Genes
* PNPase (125953418): polyribonucleotide nucleotidyltransferase [K00962; EC 2.7.7.8]
* 125951640: cyclin-dependent kinase 1 [K02087; EC 2.7.11.22, 2.7.11.23]
* Cdk2 (125949764): cyclin-dependent kinase 2 [K02206; EC 2.7.11.22]
* Mcm5 (125947921): DNA replication licensing factor MCM5 [K02209; EC 5.6.2.3]
* Mcm7 (125953295): DNA replication licensing factor MCM7 [K02210; EC 5.6.2.3]
* dpa (125957448): DNA replication licensing factor MCM4 [K02212; EC 5.6.2.3]
* grp (125952082): serine/threonine-protein kinase CHEK1 [K02216; EC 2.7.11.1]
* PolD1 (125955897): DNA polymerase delta subunit 1 [K02327; EC 2.7.7.7]
* PolD2 (125952565): DNA polymerase delta subunit 2 [K02328]
* Mcm2 (125950020): DNA replication licensing factor MCM2 [K02540; EC 5.6.2.3]
* Mcm3 (125959759): DNA replication licensing factor MCM3 [K02541; EC 5.6.2.3]
* Mcm6 (125949191): DNA replication licensing factor MCM6 [K02542; EC 5.6.2.3]
* 125948917: cell cycle checkpoint protein [K02830; EC 3.1.11.2]
* mtSSB (125949781): single-strand DNA-binding protein [K03111]
* spn-A (125951187): DNA repair protein RAD51 [K04482]
* 125953321: serine/threonine-protein kinase ATR [K06640; EC 2.7.11.1]
* Rad17 (125950792): cell cycle checkpoint protein [K06662]
* RpA-70 (125949298): replication factor A1 [K07466]
* Mlh1 (125956680): DNA mismatch repair protein MLH1 [K08734]
* Msh6 (125951244): DNA mismatch repair protein MSH6 [K08737]
* 125954572: breast cancer 2 susceptibility protein [K08775]
* mus81 (125960081): crossover junction endonuclease MUS81 [K08991; EC 3.1.22.-]
* 125957094: ubiquitin-conjugating enzyme E2 N [K10580; EC 2.3.2.23]
* HERC2 (125953374): E3 ubiquitin-protein ligase HERC2 [K10595; EC 2.3.2.26]
* Uev1A (125957106): ubiquitin-conjugating enzyme E2 variant [K10704]
* mus101 (125952128): topoisomerase (DNA) II binding protein 1 [K10728]
* RPA3 (125952033): replication factor A3 [K10740]
* Dna2 (125954546): DNA replication ATP-dependent helicase/nuclease Dna2 [K10742; EC 5.6.2.3, 3.1.-.-]
* DNAlig1 (125952134): DNA ligase 1 [K10747; EC 6.5.1.1, 6.5.1.6, 6.5.1.7]
* 125948672: nibrin [K10867]
* 125954484: RAD51-like protein 3 [K10871]
* okr (125959921): DNA repair and recombination protein RAD54 and RAD54-like protein [K10875; EC 5.6.2.-]
* 125956837: DNA repair and recombination protein RAD54B [K10877; EC 5.6.2.-]
* Xrcc2 (125955749): DNA-repair protein XRCC2 [K10879]
* 125950624: DNA-repair protein XRCC3 [K10880]
* Sem1 (125948317): 26 proteasome complex subunit DSS1 [K10881]
* Blm (125947899): bloom syndrome protein [K10901; EC 5.6.2.4]
* RecQ5 (125959752): ATP-dependent DNA helicase Q5 [K10902; EC 5.6.2.4]
* Hus1-like (125954326): HUS1 checkpoint protein [K10903]
* 125953749: RecQ-mediated genome instability protein 1 [K10990]
* Rad9 (125956918): cell cycle checkpoint control protein RAD9A [K10994; EC 3.1.11.2]
* pds5 (125958087): sister chromatid cohesion protein PDS5 [K11267]
* 125954170: histone H1-like [K11275]
* 125954763: histone H1-like [K11275]
* Pif1 (125952560): ATP-dependent DNA helicase PIF1 [K15255; EC 5.6.2.3]
* Gen (125958289): holliday junction resolvase GEN1/YEN1 [K15338; EC 3.1.-.-]
* tos (125959159): tumor suppressor p53-binding protein 1 [K20915]
* 125955089: E3 SUMO-protein ligase NSE2 [K22756; EC 2.3.2.-]
* SMC5 (125953594): structural maintenance of chromosomes protein 5 [K22803]
* MAGE (125950561): non-structural maintenance of chromosomes element 3 [K22823]
* 125952185: non-structural maintenance of chromosomes element 4 [K22825]
